Organism: Glycine max. Proteins placed by automatic annotation (unreviewed entries).

Other members. Genes: LOX9 (A7LCD5), LOX10 (A7LCD6), LOX3 (B3TDK6), LOXB1 (B3TDK7), LOC100803358 (B3TDK9), Lx1 (D6PAW3), Lx2 (D6PAW5), Lx3 (D6PAW7), LOC100795276 (I1JFT4), LOC100797946 (I1JMA5), LOC100815550 (I1JRC2), LOC100802459 (I1KH70), LOC100793614 (I1KHC6), LOC100810270 (I1KLK0), LOC100814410 (I1KS01), LOC547694 (I1KUQ0), GLYMA_08G189400 (I1KUQ2), LOC100815477 (I1KUQ3), LOC100816880 (I1KUQ6), LOC100802887 (I1LBB9), LOC100782558 (I1LE57), LOC100786646 (I1LJS6), LOC100797626 (I1LQG7), LOC100794837 (I1LWA1), LOC100785480 (I1M240), I1M596, GLYMA_13G347600 (I1M597), LOX7 (I1M599), LOC100791000 (I1MK14), LOC100811820 (I1NCU0), LOC100782277 (I1NE44), LOC106794093 (I1NE45), LOC100809699 (I1NE46), LOC100800451 (I1NGD0), LOC100800065 (K7KH90), GLYMA_07G006700 (K7KYV6), LOC100787202 (K7LPI4), LOC100793997 (K7MFX1), lox2 (Q39870), Q39874, loxA (Q41244), lox7 (Q42780), Q43438, vlxC (Q43440), vlxB (Q43446), Q9ARI1, VLXB (A0A0R0G554), LOC100802685 (A0A0R0IP85), GLYMA_07G007000 (A0A0R0IXU0), VLXC (A0A0R0IYE6), LOX2 (A0A2K7HSN0)

Pathway: oxylipin biosynthesis (lipid metabolism) in Glycine max.
